Organism: Caenibius tardaugens NBRC 16725. Proteins placed by automatic annotation (unreviewed entries).

Sub-pathway: S-adenosyl-L-methionine from L-methionine
Step 1 of 1: methionine adenosyltransferase (EC 2.5.1.6). Genes: metK (NT2_02_05200, U2Y5N6)
  L-methionine + ATP + H2O = S-adenosyl-L-methionine + phosphate + diphosphate [RHEA:21080]

Pathway: S-adenosyl-L-methionine biosynthesis (amino-acid biosynthesis) in Caenibius tardaugens NBRC 16725.
